Protein glycosylation in Acetivibrio saccincola

Class: Protein modification. Proteins placed by automatic annotation (unreviewed entries).

Other members. Genes: pmt (HVS_12060, A0A2K9EDS8)
